One subsystem of EMBL GEMs Rhodopseudomonas palustris BAL398, a genome-scale metabolic model of Rhodopseudomonas palustris BAL398: 15 reactions and 19 genes.
The model file names no subsystems; reactions are grouped by the subsystem or pathway that their identifiers have in BiGG, VMH, KEGG or MetaCyc, so a group may be only a fragment of its pathway.

1. Adenosylhomocysteinase, EC 3.3.1.1
   S-Adenosyl-L-homocysteine + H2O <=> Adenosine + L-Homocysteine  (cytosol)
   Genes: WP_044416022.1

2. Methionine synthase, EC 2.1.1.13
   5-Methyltetrahydrofolate + L-Homocysteine => H+ + L-Methionine + 5,6,7,8-Tetrahydrofolate  (cytosol)
   Genes: WP_044413171.1 or WP_044416013.1

3. Methionine adenosyltransferase, EC 2.5.1.6
   ATP + H2O + L-Methionine => S-Adenosyl-L-methionine + Phosphate + Diphosphate  (cytosol)
   Genes: WP_044416018.1

4. Methionine g lyase, EC 4.4.1.11
   H2O + L-Methionine => 2-Oxobutanoate + Ammonium + Methanethiol  (cytosol)
   Genes: WP_044411156.1

5. Methionine oxidation (spontaneous)
   Hydrogen peroxide + L-Methionine => H2O + L-Methionine Sulfoxide  (cytosol)
   Genes: none (spontaneous)

6. L-methionine-S-oxide reductase, EC 1.8.4.14
   L-Methionine Sulfoxide + Reduced thioredoxin => H2O + L-Methionine + Oxidized thioredoxin  (cytosol)
   Genes: WP_044415103.1 or (WP_044408783.1 and WP_044411088.1) or (WP_044408783.1 and WP_080901272.1) or (WP_044411088.1 and WP_044416470.1) or (WP_044416470.1 and WP_080901272.1)

7. Methionine oxidation 2 (spontaneous)
   Hydrogen peroxide + L-Methionine => H2O + L-methionine-R-sulfoxide  (cytosol)
   Genes: none (spontaneous)

8. L-methionine-R-sulfoxide reductase, EC 1.8.4.14
   L-methionine-R-sulfoxide + Reduced thioredoxin => H2O + L-Methionine + Oxidized thioredoxin  (cytosol)
   Genes: WP_044414278.1 or WP_044415103.1 or (WP_044411088.1 and WP_044415595.1) or (WP_044415595.1 and WP_080901272.1)

9. METS, EC 2.1.1.13
   5-Methyltetrahydrofolate + L-Homocysteine => L-Methionine + 5,6,7,8-Tetrahydrofolate  (cytosol)
   Genes: WP_044413171.1 or WP_044416013.1

10. Homoserine O trans acetylase, EC 2.3.1.31
   Acetyl-CoA + L-Homoserine <=> CoA + O Acetyl L homoserine  (cytosol)
   Genes: WP_044408874.1 or WP_044415589.1 or WP_052628810.1 or (WP_044417631.1 and WP_044417639.1)

11. O acetylhomoserine  thiol  lyase, EC 2.5.1.49
   Hydrogen sulfide + O Acetyl L homoserine => Acetate + H+ + L-Homocysteine  (cytosol)
   Genes: WP_044408874.1 or WP_044413776.1

12. Homoserine O-succinyltransferase, EC 2.3.1.46
   L-Homoserine + Succinyl-CoA => CoA + O-Succinyl-L-homoserine  (cytosol)

13. O-succinylhomoserine lyase (L-cysteine), EC 2.5.1.48
   L-Cysteine + O-Succinyl-L-homoserine => L-Cystathionine + H+ + Succinate  (cytosol)
   Genes: WP_044413776.1

14. Cystathionine b-lyase, EC 4.4.1.8
   L-Cystathionine + H2O => L-Homocysteine + Ammonium + Pyruvate  (cytosol)
   Genes: WP_044408874.1 or WP_044417960.1

15. O-succinylhomoserine lyase (H2S), EC 2.5.1.48
   Hydrogen sulfide + O-Succinyl-L-homoserine => H+ + L-Homocysteine + Succinate  (cytosol)
   Genes: WP_044408874.1

Genes: WP_044416022.1, WP_044408874.1, WP_044413776.1, WP_044417960.1, WP_044415589.1, WP_052628810.1, WP_044417631.1, WP_044417639.1, WP_044416018.1, WP_044411156.1, WP_044413171.1, WP_044416013.1, WP_044415103.1, WP_044408783.1, WP_044411088.1, WP_080901272.1, WP_044416470.1, WP_044414278.1, WP_044415595.1

Subsystem: Methionine Metabolism